Nucleotide Salvage Pathway in Clostridium cellulolyticum H10 H10 ATCC 35319
Subsystem of EMBL GEMs Clostridium cellulolyticum H10 H10 ATCC 35319, a genome-scale metabolic model of Clostridium cellulolyticum H10 H10 ATCC 35319. It holds 80 reactions and 40 genes.
The model file names no subsystems; reactions are grouped by the subsystem or pathway that their identifiers have in BiGG, VMH, KEGG or MetaCyc, so a group may be only a fragment of its pathway.

reaction | equation | compartment | EC | gene rule | PMID
Adenylate kinase | AMP + ATP <-> 2 ADP | cytosol | 2.7.4.3 | WP_015924321.1 | -
Ap4A synthetase | 2 ATP + H+ -> P1,P4-Bis(5'-adenosyl) tetraphosphate + Diphosphate | cytosol | 2.7.7 | WP_012634844.1 | -
Ap4A hydrolase | P1,P4-Bis(5'-adenosyl) tetraphosphate + H2O -> 2 ADP + 2 H+ | cytosol | 3.6.1.41 | - | -
ATP amine hydrolysis (spontaneous) | ATP + H+ + H2O -> ITP + Ammonium | cytosol | 3.5.4.18 | none (spontaneous) | -
Adentylate kinase (ITP) | AMP + ITP <-> ADP + IDP | cytosol | - | - | -
Nucleoside-triphosphatase (ITP) | H2O + ITP -> H+ + IDP + Phosphate | cytosol | 3.6.1.5 | WP_015925029.1 | -
Nucleoside triphosphate pyrophosphorylase (itp) | H2O + ITP -> H+ + IMP + Diphosphate | cytosol | 3.6.1.8 | WP_015924855.1 or WP_015926437.1 | -
5'-nucleotidase (IMP) | H2O + IMP -> Inosine + Phosphate | cytosol | 3.1.3.5 | WP_015925936.1 | -
Insosine kinase | ATP + Inosine -> ADP + H+ + IMP | cytosol | 2.7.1.73 | - | -
Cytosine deaminase | Cytosine + H+ + H2O -> Ammonium + Uracil | cytosol | 3.5.4.1 | WP_041706549.1 | -
Deoxyuridine phosphorylase | Deoxyuridine + Phosphate <-> 2-Deoxy-D-ribose 1-phosphate + Uracil | cytosol | 2.4.2.4 | WP_015925216.1 or WP_015926721.1 | -
Purine-nucleoside phosphorylase (Deoxyadenosine) | Deoxyadenosine + Phosphate <-> 2-Deoxy-D-ribose 1-phosphate + Adenine | cytosol | 2.4.2.1 | WP_015926721.1 | -
Purine-nucleoside phosphorylase (Deoxyguanosine) | Deoxyguanosine + Phosphate <-> 2-Deoxy-D-ribose 1-phosphate + Guanine | cytosol | 2.4.2.4 | - | -
Purine-nucleoside phosphorylase (Deoxyinosine) | Deoxyinosine + Phosphate <-> 2-Deoxy-D-ribose 1-phosphate + Hypoxanthine | cytosol | 2.4.2.4 | - | -
Thymidine phosphorylase | Phosphate + Thymidine <-> 2-Deoxy-D-ribose 1-phosphate + Thymine | cytosol | 2.4.2.4 | WP_015925216.1 | -
Hypoxanthine phosphoribosyltransferase (Hypoxanthine) | Hypoxanthine + 5-Phospho-alpha-D-ribose 1-diphosphate -> IMP + Diphosphate | cytosol | 2.4.2.8 | WP_012634538.1 | -
Guanine phosphoribosyltransferase | Guanine + 5-Phospho-alpha-D-ribose 1-diphosphate -> GMP + Diphosphate | cytosol | 2.4.2.8 | WP_012634538.1 or WP_012634860.1 or WP_015925404.1 | -
Guanylate kinase (GMP:ATP) | ATP + GMP <-> ADP + GDP | cytosol | 2.7.4.8 | WP_015925256.1 | -
5'-nucleotidase (GMP) | GMP + H2O -> Guanosine + Phosphate | cytosol | 3.1.3.5 | WP_015924684.1 or WP_015925936.1 | -
Guanosine kinase | ATP + Guanosine -> ADP + GMP + H+ | cytosol | 2.7.1.73 | - | -
Adenine deaminase | Adenine + H+ + H2O -> Hypoxanthine + Ammonium | cytosol | 3.5.4.2 | WP_015926001.1 | -
Adenine phosphoribosyltransferase | Adenine + 5-Phospho-alpha-D-ribose 1-diphosphate -> AMP + Diphosphate | cytosol | 2.4.2.8 | WP_012634860.1 or WP_015925404.1 | -
Purine-nucleoside phosphorylase (Adenosine) | Adenosine + Phosphate <-> Adenine + Alpha-D-Ribose 1-phosphate | cytosol | 2.4.2.1 | WP_015926721.1 | -
Purine-nucleoside phosphorylase (Xanthosine) | Phosphate + Xanthosine <-> Alpha-D-Ribose 1-phosphate + Xanthine | cytosol | 2.4.2.1 | - | -
Pyrimidine-nucleoside phosphorylase (uracil) | Phosphate + Uridine <-> Alpha-D-Ribose 1-phosphate + Uracil | cytosol | 2.4.2.3 | WP_015924596.1 or WP_015925216.1 | -
Uracil phosphoribosyltransferase | 5-Phospho-alpha-D-ribose 1-diphosphate + Uracil -> Diphosphate + UMP | cytosol | 2.4.2.9 | WP_012634712.1 or WP_015924161.1 | -
5'-nucleotidase (UMP) | H2O + UMP -> Phosphate + Uridine | cytosol | 3.1.3.5 | WP_015924684.1 or WP_015925936.1 | -
Uridine kinase  ATPUridine | ATP + Uridine -> ADP + H+ + UMP | cytosol | 2.7.1.48 | WP_015924933.1 | -
UMP kinase | ATP + UMP <-> ADP + UDP | cytosol | 2.7.4.4 | WP_012634888.1 or WP_015925195.1 | -
Uridine kinase (GTP:Uridine) | GTP + Uridine -> GDP + H+ + UMP | cytosol | 2.7.1.48 | WP_015924933.1 | -
Xanthine phosphoribosyltransferase | 5-Phospho-alpha-D-ribose 1-diphosphate + Xanthine -> Diphosphate + Xanthosine 5'-phosphate | cytosol | 2.4.2.8 | WP_015924904.1 or WP_015926445.1 | -
5'-nucleotidase (XMP) | H2O + Xanthosine 5'-phosphate -> Phosphate + Xanthosine | cytosol | 3.1.3.5 | WP_015924684.1 or WP_015925936.1 | -
Cytidylate kinase (CMP) | ATP + CMP <-> ADP + CDP | cytosol | 2.7.4.25 | WP_015925195.1 | -
Ribonucleoside-diphosphate reductase (CDP) | CDP + Reduced thioredoxin -> DCDP + H2O + Oxidized thioredoxin | cytosol | 1.17.4.1 | WP_015925646.1 or WP_015925820.1 | -
Cytidylate kinase (dCMP) | ATP + DCMP <-> ADP + DCDP | cytosol | 2.7.4.25 | WP_015925195.1 | -
Diguanylate cyclase | 2 GTP -> 2 Diphosphate + Cyclic diguanosine monophosphate | cytosol | - | WP_015924176.1 or WP_015925338.1 or WP_015925345.1 or WP_015925746.1 or WP_015925922.1 | -
GTP amine hydrolysis (spontaneous) | GTP + H+ + H2O -> Ammonium + XTP | cytosol | - | none (spontaneous) | -
Nucleoside triphosphate pyrophosphorylase (xtp) | H2O + XTP -> H+ + Diphosphate + Xanthosine 5'-phosphate | cytosol | 3.6.1.66 | WP_015924855.1 | -
Linear diguanylate phosphodiesterase | H2O + 5-Phosphoguanylyl(3->5)guanosine -> 2 GMP + H+ | cytosol | - | - | -
Nucleoside-diphosphate kinase (ATP:GDP) | ATP + GDP <-> ADP + GTP | cytosol | 2.7.4.6 | - | -
Nucleoside-diphosphate kinase (ATP:UDP) | ATP + UDP <-> ADP + UTP | cytosol | 2.7.4.6 | - | -
Nucleoside triphosphate pyrophosphorylase (utp) | H2O + UTP -> H+ + Diphosphate + UMP | cytosol | 3.6.1.8 | WP_015926437.1 | -
Ribonucleoside triphosphate reductase  UTP | Reduced thioredoxin + UTP -> DUTP + H2O + Oxidized thioredoxin | cytosol | 1.17.4.2 | WP_015924249.1 | -
DUTP diphosphatase | DUTP + H2O -> DUMP + H+ + Diphosphate | cytosol | 3.6.1.23 | WP_012634630.1 | -
5'-nucleotidase (dUMP) | DUMP + H2O -> Deoxyuridine + Phosphate | cytosol | 3.1.3.89 | WP_015924684.1 or WP_015925268.1 | -
Thymidylate synthase | DUMP + 5,10-Methylenetetrahydrofolate -> 7,8-Dihydrofolate + DTMP | cytosol | 2.1.1.45 | WP_015924811.1 | -
DTMP kinase | ATP + DTMP <-> ADP + DTDP | cytosol | 2.7.4.9 | WP_012634610.1 | -
Nucleoside-diphosphate kinase (ATP:dTDP) | ATP + DTDP <-> ADP + DTTP | cytosol | 2.7.4.6 | - | -
Nucleoside triphosphate pyrophosphorylase (dttp) | DTTP + H2O -> DTMP + H+ + Diphosphate | cytosol | 3.6.1.19 | WP_015926437.1 | -
5'-nucleotidase (dTMP) | DTMP + H2O -> Phosphate + Thymidine | cytosol | 3.1.3.89 | WP_015924684.1 or WP_015925268.1 | -
Uridylate kinase (dUMP) | ATP + DUMP <-> ADP + DUDP | cytosol | 2.7.4.9 | WP_012634610.1 or WP_012634888.1 or WP_015925195.1 | -
Nicotinate-nucleotide adenylyltransferase | ATP + H+ + Nicotinate D-ribonucleotide <-> Deamino-NAD+ + Diphosphate | cytosol | 2.7.7.18 | WP_012634682.1 or WP_015924865.1 | -
5'-nucleotidase (CMP) | CMP + H2O -> Cytidine + Phosphate | cytosol | 3.1.3.91 | WP_015924684.1 or WP_015925936.1 | -
Cytidine deaminase | Cytidine + H+ + H2O -> Ammonium + Uridine | cytosol | 3.5.4.5 | WP_015924131.1 | -
Cytidine kinase (GTP) | Cytidine + GTP -> CMP + GDP + H+ | cytosol | 2.7.1.48 | WP_015924933.1 | -
5'-nucleotidase (AMP) | AMP + H2O -> Adenosine + Phosphate | cytosol | 3.1.3.5 | WP_015924684.1 or WP_015925936.1 | -
Nucleoside-triphosphatase (GTP) | GTP + H2O -> GDP + H+ + Phosphate | cytosol | 3.6.5.6 | WP_015925029.1 | -
Nucleoside-triphosphatase (CTP) | CTP + H2O -> CDP + H+ + Phosphate | cytosol | 3.6.1.5 | WP_015925029.1 | -
Nucleoside triphosphate pyrophosphorylase (gtp) | GTP + H2O -> GMP + H+ + Diphosphate | cytosol | 3.6.1.8 | WP_015926437.1 | -
Nucleoside triphosphate pyrophosphorylase (ctp) | CTP + H2O -> CMP + H+ + Diphosphate | cytosol | 3.6.1.8 | WP_015926437.1 | -
Nucleoside triphosphate pyrophosphorylase (atp) | ATP + H2O -> AMP + H+ + Diphosphate | cytosol | 3.6.1.8 | WP_015926437.1 | -
Ribonucleoside-diphosphate reductase (ADP) | ADP + Reduced thioredoxin -> DADP + H2O + Oxidized thioredoxin | cytosol | 1.17.4.1 | WP_015925646.1 or WP_015925820.1 | -
Deoxyadenylate kinase | ATP + DAMP <-> ADP + DADP | cytosol | 2.7.4.3 | WP_015924321.1 or WP_015925724.1 | -
Ribonucleoside-diphosphate reductase (GDP) | GDP + Reduced thioredoxin -> DGDP + H2O + Oxidized thioredoxin | cytosol | 1.17.4.1 | WP_015925646.1 or WP_015925820.1 | -
Deoxyguanylate kinase (dGMP:ATP) | ATP + DGMP <-> ADP + DGDP | cytosol | 2.7.4.8 | WP_015925256.1 | -
Ribonucleoside-diphosphate reductase (UDP) | Reduced thioredoxin + UDP -> DUDP + H2O + Oxidized thioredoxin | cytosol | 1.17.4.1 | WP_015925646.1 or WP_015925820.1 | -
Ribonucleoside triphosphate reductase  ATP | ATP + Reduced thioredoxin -> DATP + H2O + Oxidized thioredoxin | cytosol | 1.17.4.2 | WP_015924249.1 | -
DATP amine hydrolysis (spontaneous) | DATP + H+ + H2O -> DITP + Ammonium | cytosol | - | none (spontaneous) | -
Nucleoside triphosphate pyrophosphorylase (ditp) | DITP + H2O -> DIMP + H+ + Diphosphate | cytosol | 3.6.1.66 | WP_015924855.1 or WP_015926437.1 | -
5'-nucleotidase (dIMP) | DIMP + H2O -> Deoxyinosine + Phosphate | cytosol | - | WP_015925268.1 | -
Nucleoside triphosphate pyrophosphorylase (datp) | DATP + H2O -> DAMP + H+ + Diphosphate | cytosol | 3.6.1.19 | WP_015926437.1 | -
5'-nucleotidase (dAMP) | DAMP + H2O -> Deoxyadenosine + Phosphate | cytosol | 3.1.3.89 | WP_015924684.1 or WP_015925268.1 | -
Ribonucleoside triphosphate reductase  GTP | GTP + Reduced thioredoxin -> DGTP + H2O + Oxidized thioredoxin | cytosol | 1.17.4.2 | WP_015924249.1 | -
Nucleoside triphosphate pyrophosphorylase (dgtp) | DGTP + H2O -> DGMP + H+ + Diphosphate | cytosol | 3.6.1.19 | WP_015926437.1 | -
5'-nucleotidase (dGMP) | DGMP + H2O -> Deoxyguanosine + Phosphate | cytosol | 3.1.3.89 | WP_015924684.1 or WP_015925268.1 | -
Nucleoside triphosphate tripolyhydrolase | DGTP + H2O -> Deoxyguanosine + Inorganic triphosphate | cytosol | 3.1.5.1 | WP_015925269.1 | -
Ribonucleoside triphosphate reductase  CTP | CTP + Reduced thioredoxin -> DCTP + H2O + Oxidized thioredoxin | cytosol | 1.17.4.2 | WP_015924249.1 | -
Nucleoside triphosphate pyrophosphorylase (dctp) | DCTP + H2O -> DCMP + H+ + Diphosphate | cytosol | 3.6.1.65 | WP_015926437.1 | -
5'-nucleotidase (dCMP) | DCMP + H2O -> Deoxycytidine + Phosphate | cytosol | 3.1.3.89 | WP_015924684.1 or WP_015925268.1 | -
Deoxycytidine deaminase | Deoxycytidine + H+ + H2O -> Deoxyuridine + Ammonium | cytosol | 3.5.4.5 | WP_015924131.1 | -

Genes: WP_015926001.1, WP_015924321.1, WP_012634860.1, WP_015925404.1, WP_012634844.1, WP_041706549.1, WP_015924131.1, WP_015924933.1, WP_015925195.1, WP_015925724.1, WP_015925256.1, WP_015924176.1, WP_015925338.1, WP_015925345.1, WP_015925746.1, WP_015925922.1, WP_012634610.1, WP_015925216.1, WP_015926721.1, WP_012634630.1, WP_012634538.1, WP_012634682.1, WP_015924865.1, WP_015924684.1, WP_015925268.1, WP_015925936.1, WP_015925029.1, WP_015926437.1, WP_015924855.1, WP_015925269.1, WP_015924596.1, WP_015925646.1, WP_015925820.1, WP_015924249.1, WP_015924811.1, WP_012634888.1, WP_012634712.1, WP_015924161.1, WP_015924904.1, WP_015926445.1